AGORA2 Enterobacter lignolyticus SCF1: Thiamine metabolism
Organism: Enterobacter lignolyticus SCF1
13 reactions and 14 genes.

- 5-amino-1-(5-phospho-D-ribosyl)imidazole + H2O -> 4-Amino-5-hydroxymethyl-2-methylpyrimidine + glycolaldehyde + 0.5 O2 + phosphate in the cytosol. 4-amino-5-hydroxymethyl-2-methylpyrimidine synthetase, encoded by ENTCL_RS20825. MetaNetX MNXR80464.
- 4-Amino-5-hydroxymethyl-2-methylpyrimidine + ATP -> 4-Amino-2-methyl-5-phosphomethylpyrimidine + ADP + H+ in the cytosol. hydroxymethylpyrimidine kinase (ATP) (EC 2.7.1.49), encoded by ENTCL_RS07955. MetaNetX MNXR2985.
- 4-Amino-2-methyl-5-phosphomethylpyrimidine + ATP -> 2-Methyl-4-amino-5-hydroxymethylpyrimidine diphosphate + ADP in the cytosol. phosphomethylpyrimidine kinase (EC 2.7.4.7), encoded by 701347.4.1621_18.peg. MetaNetX MNXR69768.
- 2-Methyl-4-amino-5-hydroxymethylpyrimidine diphosphate + 4-Methyl-5-(2-phosphoethyl)-thiazole + H+ -> Diphosphate + Thiamin monophosphate in the cytosol. thiamine-phosphate diphosphorylase (EC 2.5.1.3), encoded by ENTCL_RS20830. MetaNetX MNXR55960.
- ATP + Thiamin monophosphate -> ADP + Thiamine diphosphate in the cytosol. thiamine-phosphate kinase (EC 2.7.4.16), encoded by ENTCL_RS16925.
- 2-Methyl-4-amino-5-hydroxymethylpyrimidine diphosphate + 4-Methyl-5-[2-(phosphonooxy)ethyl]-1,3-thiazole-2-carboxylate + 2 H+ <-> CO2 + Diphosphate + Thiamin monophosphate in the cytosol. Thiamine-phosphate diphosphorylase, encoded by 701347.4.4244_5.peg.
- 5-amino-1-(5-phospho-D-ribosyl)imidazole + H2O + NAD+ -> 4-Amino-2-methyl-5-phosphomethylpyrimidine + 2 Formate + 3 H+ + NADH in the cytosol. 4-amino-2-methyl-5-phosphomethylpyrimidine synthetase, no gene assigned. MetaNetX MNXR68362.
- 5-amino-1-(5-phospho-D-ribosyl)imidazole + S-Adenosyl-L-methionine -> 4-Amino-2-methyl-5-phosphomethylpyrimidine + carbon monoxide + 5-Deoxyadenosine + Formate + 2 H+ + L-methionine in the cytosol. 4-amino-2-methyl-5-phosphomethylpyrimidine synthetase, encoded by 701347.4.4243_16.peg.
- 4-Methyl-5-(2-hydroxyethyl)-thiazole + ATP -> 4-Methyl-5-(2-phosphoethyl)-thiazole + ADP + H+ in the cytosol. hydroxyethylthiazole kinase (EC 2.7.1.50), encoded by ENTCL_RS07950. MetaNetX MNXR2946.
- Adenylyl-[ThiS protein] + S-sulfanylcysteine-[IscS protein] + NADPH <-> AMP + HS-[IscS protein] + NADP+ + Thiocarboxy-[ThiS protein] in the cytosol. tRNA uracil 4-sulfurtransferase, encoded by 701347.4.3451_20.peg.
- 1-deoxy-D-xylulose 5-phosphate + Iminoglycine + Thiocarboxy-[ThiS protein] <-> 2-[(2R,5Z)-2-Carboxy-4-methylthiazol-5(2H)-ylidene]ethyl phosphate + 2 H2O + H+ + [ThiS protein] in the cytosol. Thiazole synthase, encoded by 701347.4.4247.peg.
- ATP + L-cysteine + 1-deoxy-D-xylulose 5-phosphate + L-tyrosine -> 4-Hydroxy-benzyl alcohol + 4-Methyl-5-(2-phosphoethyl)-thiazole + L-alanine + AMP + CO2 + H2O + H+ + Diphosphate in the cytosol. thiazole phosphate synthesis, encoded by ENTCL_RS20835 and unknown gene and ENTCL_RS20845 and unknown genes and ENTCL_RS20840. MetaNetX MNXR69971.
- ATP + Thiamin -> ADP + H+ + Thiamin monophosphate in the cytosol. thiamine kinase (EC 2.7.1.89), encoded by ENTCL_RS13360.